7,8-dihydroneopterin triphosphate biosynthesis in Penicillium oxalicum 114-2

Class: Cofactor biosynthesis. Proteins placed by automatic annotation (unreviewed entries).

Other members. Genes: PDE_09461 (S8BH88)
